Organism: Haloferax marinum. Proteins placed by automatic annotation (unreviewed entries).

Sub-pathway: AMP from ADP
Step 1 of 1: adenylate kinase (EC 2.7.4.3). Genes: adk (GJR99_13695, A0A6A8G8N4)
  AMP + ATP = 2 ADP [RHEA:12973]

Pathway: AMP biosynthesis via salvage pathway (purine metabolism) in Haloferax marinum.
